Protoheme biosynthesis in Thermochaetoides thermophila DSM 1495

Class: Porphyrin-containing compound metabolism. Proteins placed by automatic annotation (unreviewed entries).

Sub-pathway: protoheme from protoporphyrin-IX
Step 1 of 1: protoporphyrin ferrochelatase (EC 4.98.1.1). Genes: CTHT_0032910 (G0S5G8)
  heme b + 2 H(+) = protoporphyrin IX + Fe(2+) [RHEA:22584]
